Organism: Tepidimonas aquatica. Proteins placed by automatic annotation (unreviewed entries).

Sub-pathway: D-ribose 5-phosphate from D-ribulose 5-phosphate (non-oxidative stage)
Step 1 of 1: ribose-5-phosphate isomerase (EC 5.3.1.6). Genes: rpiA (Taqua_01433, A0A554WMC5)
  aldehydo-D-ribose 5-phosphate = D-ribulose 5-phosphate [RHEA:14657]

Sub-pathway: D-glyceraldehyde 3-phosphate and beta-D-fructose 6-phosphate from D-ribose 5-phosphate and D-xylulose 5-phosphate (non-oxidative stage)
Step 2 of 3: transaldolase (EC 2.2.1.2). Genes: tal (Taqua_01674, A0A554WK30)
  D-sedoheptulose 7-phosphate + D-glyceraldehyde 3-phosphate = D-erythrose 4-phosphate + beta-D-fructose 6-phosphate [RHEA:17053]

Pathway: pentose phosphate pathway (carbohydrate degradation) in Tepidimonas aquatica.
